Fatty acid elongation in Amphimedon queenslandica
Subsystem of Path2Models BMID000000142200, a genome-scale metabolic model of Amphimedon queenslandica. It holds 32 reactions and 24 genes.
The model assigns no subsystems; reactions are grouped by the KEGG pathway of their KEGG reaction, so a group may be only a fragment of its pathway. Arrows are two-way because the pipeline did not curate directions.

- H(+) + (E)-hexadec-2-enoyl-CoA + NADPH ⇌ NADP(+) + palmitoyl-CoA in the intracellular. hexadecanoyl-CoA:NADP+ trans-2-oxidoreductase (EC 1.3.1.38, 1.3.1.8), encoded by LOC100632199 or LOC100634812 or LOC100638349 or LOC100638454 or LOC100641682.
- H(+) + NADPH + trans-tetradec-2-enoyl-CoA ⇌ myristoyl-CoA(4-) + NADP(+) in the intracellular. trans-Tetradec-2-enoyl-CoA reductase (EC 1.3.1.38, 1.3.1.8), encoded by LOC100632199 or LOC100634812 or LOC100638349 or LOC100638454 or LOC100641682.
- H(+) + NADPH + trans-dodec-2-enoyl-CoA(4-) ⇌ lauroyl-CoA(4-) + NADP(+) in the intracellular. trans-Dodec-2-enoyl-CoA reductase (EC 1.3.1.38, 1.3.1.8), encoded by LOC100632199 or LOC100634812 or LOC100638349 or LOC100641682.
- CoA + 3-oxotetradecanoyl-CoA ⇌ acetyl-CoA(4-) + lauroyl-CoA(4-) in the intracellular. Lauroyl-CoA:acetyl-CoA C-acyltransferase (EC 2.3.1.155, 2.3.1.16, 2.3.1.9), encoded by LOC100636926.
- CoA + 3-oxopalmitoyl-CoA(4-) ⇌ acetyl-CoA(4-) + myristoyl-CoA(4-) in the intracellular. myristoyl-CoA:acetylCoA C-myristoyltransferase (EC 2.3.1.155, 2.3.1.16, 2.3.1.9), encoded by LOC100636926.
- CoA + 3-oxolauroyl-CoA ⇌ acetyl-CoA(4-) + decanoyl-CoA in the intracellular. Decanoyl-CoA:acetyl-CoA C-acyltransferase (EC 2.3.1.155, 2.3.1.16, 2.3.1.9), encoded by LOC100636926.
- CoA + 3-oxodecanoyl-CoA ⇌ acetyl-CoA(4-) + octanoyl-CoA(4-) in the intracellular. Octanoyl-CoA:acetyl-CoA C-acyltransferase (EC 2.3.1.155, 2.3.1.16, 2.3.1.9), encoded by LOC100636926.
- CoA + 3-oxooctanoyl-CoA ⇌ acetyl-CoA(4-) + hexanoyl-CoA in the intracellular. Hexanoyl-CoA:acetyl-CoA C-acyltransferase (EC 2.3.1.155, 2.3.1.16, 2.3.1.9), encoded by LOC100636926.
- CoA + 3-oxohexanoyl-CoA ⇌ acetyl-CoA(4-) + butanoyl-CoA in the intracellular. butanoyl-CoA:acetyl-CoA C-butanoyltransferase (EC 2.3.1.155, 2.3.1.16, 2.3.1.9), encoded by LOC100636926 or LOC100637195 or LOC100640482.
- CoA + 3-oxo-fatty acyl-CoA ⇌ acetyl-CoA(4-) + acyl-CoA in the intracellular. Acyl-CoA:acetyl-CoA C-acyltransferase (EC 2.3.1.16), encoded by LOC100636926.
- H(+) + trans-2,3-didehydroacyl-CoA + NADPH ⇌ acyl-CoA + NADP(+) in the intracellular. acyl-CoA:NADP+ 2-oxidoreductase (EC 1.3.1.37, 1.3.1.38, 1.3.1.8, 1.3.1.93), encoded by LOC100640363 or LOC100632199.
- H2O + acyl-CoA ⇌ CoA + oleate in the intracellular. long-chain fatty-acyl-CoA hydrolase (EC 3.1.2.2), encoded by LOC100635222.
- CoA + CO(2) + 3-oxo-fatty acyl-CoA ⇌ malonyl-CoA(5-) + acyl-CoA in the intracellular. acyl-CoA:malonyl-CoA C-acyltransferase (decarboxylating) (EC 2.3.1.199), encoded by LOC100633678 or LOC100638269.
- H(+) + trans-dec-2-enoyl-CoA + NADPH ⇌ decanoyl-CoA + NADP(+) in the intracellular. trans-Dec-2-enoyl-CoA reductase (EC 1.3.1.38, 1.3.1.8), encoded by LOC100632199 or LOC100634812 or LOC100638349 or LOC100641682.
- H(+) + NADPH + trans-oct-2-enoyl-CoA ⇌ octanoyl-CoA(4-) + NADP(+) in the intracellular. trans-Oct-2-enoyl-CoA reductase (EC 1.3.1.38, 1.3.1.8), encoded by LOC100632199 or LOC100634812 or LOC100638349 or LOC100641682.
- H(+) + NADPH + trans-hex-2-enoyl-CoA ⇌ NADP(+) + hexanoyl-CoA in the intracellular. trans-Hex-2-enoyl-CoA reductase (EC 1.3.1.38, 1.3.1.8), encoded by LOC100632199 or LOC100634812 or LOC100638349 or LOC100640316 or LOC100641682.
- H(+) + NADPH + 3-oxo-fatty acyl-CoA ⇌ NADP(+) + (R)-3-hydroxyacyl-CoA in the intracellular. (3R)-3-Hydroxyacyl-CoA:NADP+ oxidoreductase (EC 1.1.1.330, 1.1.1.36), encoded by LOC100635095.
- H2O + palmitoyl-CoA ⇌ H(+) + palmitate + CoA in the intracellular. Palmitoyl-CoA hydrolase (EC 3.1.2.2, 3.1.2.22), encoded by LOC100640738 or LOC100640984 or LOC100635222 or LOC100634504 or LOC100638909 or LOC100639546 or LOC100640066.
- H2O + (E)-hexadec-2-enoyl-CoA ⇌ (S)-3-hydroxypalmitoyl-CoA in the intracellular. (S)-3-Hydroxyhexadecanoyl-CoA hydro-lyase (EC 4.2.1.17, 4.2.1.74), encoded by LOC100631983 or LOC100633933.
- H(+) + NADH(2-) + 3-oxopalmitoyl-CoA(4-) ⇌ NAD(+) + (S)-3-hydroxypalmitoyl-CoA in the intracellular. (S)-3-Hydroxyhexadecanoyl-CoA:NAD+ oxidoreductase (EC 1.1.1.211, 1.1.1.35), encoded by LOC100631983 or LOC100637276.
- H(+) + NADH(2-) + 3-oxotetradecanoyl-CoA ⇌ (S)-3-hydroxytetradecanoyl-CoA + NAD(+) in the intracellular. (S)-3-Hydroxytetradecanoyl-CoA:NAD+ oxidoreductase (EC 1.1.1.211, 1.1.1.35), encoded by LOC100631983 or LOC100637276.
- H2O + trans-tetradec-2-enoyl-CoA ⇌ (S)-3-hydroxytetradecanoyl-CoA in the intracellular. (S)-3-Hydroxytetradecanoyl-CoA hydro-lyase (EC 4.2.1.17, 4.2.1.74), encoded by LOC100631983 or LOC100633933.
- H(+) + NADH(2-) + 3-oxolauroyl-CoA ⇌ (S)-3-hydroxylauroyl-CoA + NAD(+) in the intracellular. (S)-3-hydroxydodecanoyl-CoA:NAD+ oxidoreductase (EC 1.1.1.211, 1.1.1.35), encoded by LOC100631983 or LOC100637276.
- H2O + trans-dodec-2-enoyl-CoA(4-) ⇌ (S)-3-hydroxylauroyl-CoA in the intracellular. (S)-3-Hydroxydodecanoyl-CoA hydro-lyase (EC 4.2.1.17, 4.2.1.74), encoded by LOC100631983 or LOC100633933.
- H(+) + NADH(2-) + 3-oxodecanoyl-CoA ⇌ (S)-3-hydroxydecanoyl-CoA + NAD(+) in the intracellular. (S)-hydroxydecanoyl-CoA:NAD+ oxidoreductase (EC 1.1.1.211, 1.1.1.35), encoded by LOC100631983 or LOC100637276.
- H2O + trans-dec-2-enoyl-CoA ⇌ (S)-3-hydroxydecanoyl-CoA in the intracellular. (S)-Hydroxydecanoyl-CoA hydro-lyase (EC 4.2.1.17, 4.2.1.74), encoded by LOC100631983 or LOC100633933.
- H(+) + NADH(2-) + 3-oxooctanoyl-CoA ⇌ (S)-3-hydroxyoctanoyl-CoA + NAD(+) in the intracellular. (S)-hydroxyoctanoyl-CoA:NAD+ oxidoreductase (EC 1.1.1.211, 1.1.1.35), encoded by LOC100631983 or LOC100637276.
- H2O + trans-oct-2-enoyl-CoA ⇌ (S)-3-hydroxyoctanoyl-CoA in the intracellular. (S)-Hydroxyoctanoyl-CoA hydro-lyase (EC 4.2.1.17, 4.2.1.74), encoded by LOC100631983 or LOC100633933.
- H(+) + NADH(2-) + 3-oxohexanoyl-CoA ⇌ (S)-3-hydroxyhexanoyl-CoA + NAD(+) in the intracellular. (S)-hydroxyhexanoyl-CoA:NAD+ oxidoreductase (EC 1.1.1.211, 1.1.1.35), encoded by LOC100631983 or LOC100637276.
- H2O + trans-hex-2-enoyl-CoA ⇌ (S)-3-hydroxyhexanoyl-CoA in the intracellular. (S)-Hydroxyhexanoyl-CoA hydro-lyase (EC 4.2.1.-, 4.2.1.17, 4.2.1.74), encoded by LOC100631983 or LOC100633933.
- H(+) + NADH(2-) + 3-oxo-fatty acyl-CoA ⇌ NAD(+) + (S)-3-hydroxyacyl-CoA in the intracellular. (3S)-3-Hydroxyacyl-CoA:NAD+ oxidoreductase (EC 1.1.1.211, 1.1.1.35), encoded by LOC100637276 or LOC100631983.
- H2O + trans-2,3-didehydroacyl-CoA ⇌ (S)-3-hydroxyacyl-CoA in the intracellular. (3S)-3-Hydroxyacyl-CoA hydro-lyase (EC 4.2.1.134, 4.2.1.17, 4.2.1.74), encoded by LOC100641930 or LOC100631983 or LOC100633933.